Phospholipid metabolism in Microcella putealis

Class: Lipid metabolism. Proteins placed by automatic annotation (unreviewed entries).

Other members. Genes: EV141_2353 (A0A4Q7LIN2), EV141_1363 (A0A4Q7LVB4)
